A KEGG organism pathway
Organism: Varunaivibrio sulfuroxidans (Prokaryotes > Bacteria > Alphaproteobacteria > Varunaivibrio)
Derived from the reference map by orthology, which does not show that the pathway is active here.

[Reactions]
* (3S)-3-Hydroxyadipyl-CoA => 3-Oxoadipyl-CoA. (3S)-3-Hydroxyadipyl-CoA + NAD+ <=> 3-Oxoadipyl-CoA + NADH + H+ (R06941, EC 1.1.1.157). Catalysed by 3-hydroxybutyryl-CoA dehydrogenase: P3M64_11825.
* Phenylpyruvate <=> L-Phenylalanine. L-Phenylalanine + 2-Oxoglutarate <=> Phenylpyruvate + L-Glutamate (R00694, EC 2.6.1.1, 2.6.1.9). Catalysed by aspartate aminotransferase: P3M64_11615; histidinol-phosphate aminotransferase: hisC (P3M64_07065).
* D-Phenylalanine => Phenylpyruvate. D-Phenylalanine + H2O + Quinone <=> Phenylpyruvate + Ammonia + Hydroquinone (R01374, EC 1.4.5.1). Catalysed by D-amino-acid dehydrogenase: P3M64_03455.
* D-Phenylalanine <=> Phenylpyruvate. D-Phenylalanine + 2-Oxoglutarate <=> Phenylpyruvate + D-Glutamate (R01582, EC 2.6.1.21). Catalysed by D-alanine transaminase: P3M64_01930.

This pathway is Phenylalanine metabolism - Varunaivibrio sulfuroxidans.
KEGG pathway vsu00360
Class: Metabolism > Amino acid metabolism
